MapMan bin: RNA processing > RNA splicing > U2-type-intron-specific major spliceosome > U5 small nuclear ribonucleoprotein particle (snRNP) > snRNP40/U5-40kDa snRNP component
Species: Arabidopsis thaliana
Database: MapMan bin assignment (Mercator4 X4, Ensembl Plants 39)
Identifier: 16.4.1.4.3
Parent bin: RNA processing > RNA splicing > U2-type-intron-specific major spliceosome > U5 small nuclear ribonucleoprotein particle (snRNP)

Genes assigned to this bin (1):
- AT2G43770 (Transducin/WD40 repeat-like superfamily protein)
